Organism: Thalassospira mesophila. Proteins placed by automatic annotation (unreviewed entries).

Sub-pathway: L-valine from pyruvate
Step 1 of 4: acetolactate synthase (EC 2.2.1.6). Genes: TMES_10780 (A0A1Y2KZQ2), TMES_10785 (A0A1Y2L172)
  2 pyruvate + H(+) = (2S)-2-acetolactate + CO2 [RHEA:25249]
Step 2 of 4: ketol-acid reductoisomerase (NADP(+)) (EC 1.1.1.86); ketol-acid reductoisomerase [NAD(P)(+)] (EC 1.1.1.383). Genes: ilvC (TMES_10790, A0A1Y2L1L9)
  (2R)-2,3-dihydroxy-3-methylbutanoate + NADP(+) = (2S)-2-acetolactate + NADPH + H(+) [RHEA:22068]
  (2R,3R)-2,3-dihydroxy-3-methylpentanoate + NADP(+) = (S)-2-ethyl-2-hydroxy-3-oxobutanoate + NADPH + H(+) [RHEA:13493]
Step 3 of 4: dihydroxy-acid dehydratase (EC 4.2.1.9). Genes: ilvD (TMES_08215, A0A1Y2L0K0)
  (2R)-2,3-dihydroxy-3-methylbutanoate = 3-methyl-2-oxobutanoate + H2O [RHEA:24809]
  (2R,3R)-2,3-dihydroxy-3-methylpentanoate = (S)-3-methyl-2-oxopentanoate + H2O [RHEA:27694]
Step 4 of 4: branched-chain-amino-acid transaminase (EC 2.6.1.42). Genes: ilvE (TMES_11970, A0A1Y2L067)
  L-valine + 2-oxoglutarate = 3-methyl-2-oxobutanoate + L-glutamate [RHEA:24813]
  L-isoleucine + 2-oxoglutarate = (S)-3-methyl-2-oxopentanoate + L-glutamate [RHEA:24801]
  L-leucine + 2-oxoglutarate = 4-methyl-2-oxopentanoate + L-glutamate [RHEA:18321]

Pathway: L-valine biosynthesis (amino-acid biosynthesis) in Thalassospira mesophila.
